Carbohydrate-active enzymes of one genome, by CAZy family (JGI protein ids).
Glycoside Hydrolases (GH) in 260 proteins; GlycosylTransferases (GT) in 103 proteins; Polysaccharide Lyases (PL) in 8 proteins; Carbohydrate Esterases (CE) in 14 proteins; Auxiliary Activitys (AA) in 36 proteins; Carbohydrate-Binding Modules (CBM) in 53 proteins

GH1
  334081
  3541
  343665
GH2
  103014
  335238
  308183
  82111
  17932
  324455
  342918
  322036
  276595
GH3
  324768
  324785
  46023
  349654
  339603
  336880
  197382
  66851
  343542
  297883
  42785
  307797
  317420
  309317
  346720
  46038
  104471
GH5
  321295
  245134
  314242
  345766
  348937
  322592
  3296
  306209
GH5+CBM1
  83426
GH7+CBM1
  296500
  298557
GH10
  339761
GH11
  338858
  349591
  346424
GH11+CBM1
  342798
GH12
  295262
  332647
  295263
  344961
GH13
  42640
  61292
  30021
  335325
  340547
GH13+GH133
  107513
GH15
  262798
GH15+CBM20
  331797
GH16
  293424
  340893
  327070
  323339
  157185
  307069
  338989
  347047
  323873
  28457
  349649
  10681
  189876
  317213
  307533
  277179
GH17
  313651
  333068
  66706
  67466
  297158
  324318
GH18
  283448
  139342
  37841
  308109
  334957
  314576
  208832
  244173
  343046
  339602
  191202
  229113
  334733
  164196
  326275
  339229
  324258
GH18+CBM1
  326749
  335623
  340130
  326811
  348252
GH18+CBM24
  348537
GH20
  72728
  334804
  342500
GH23
  309047
GH24
  202817
GH25
  243073
GH27
  348335
  338087
  338938
  249710
  103034
  234340
  338057
  280846
GH28
  338448
  348736
  329760
  290621
GH30
  261442
  349107
  180410
  296503
  296144
GH31
  183956
  338433
  315306
  318712
  326786
GH35
  312560
GH36
  179892
  335117
GH37
  342818
  333854
GH38
  306970
GH39
  343521
  336080
  339036
GH43+CBM66
  270599
GH43+CBM91
  348568
  5478
GH45+CBM1
  319471
  348943
GH47
  309994
  295866
  54489
  324459
  118867
  11160
  228719
GH47+AA12
  302526
GH54+CBM42
  309315
  317326
GH55
  154632
  327650
  52801
  157165
  342558
  349425
  344032
  327376
  179389
GH62
  324821
GH63
  47823
GH64
  345038
  223923
  304972
GH65
  307891
  340729
GH67
  344417
GH71
  36808
  314782
  96944
  41821
GH71+CBM24+CBM24
  182724
  341281
GH71+CBM24+CBM24+CBM24
  339372
GH72
  271428
  150049
  310767
GH72+CBM43
  230506
  328930
GH74+CBM1
  204886
GH75
  316790
  327685
  66937
  337672
GH76
  217132
  189537
  292264
  210156
  328340
  213856
  333696
GH78
  300404
  340575
GH79
  185749
  337197
  338140
  346703
GH81
  337882
GH81+CBM92
  187246
GH88
  348572
  326805
  326795
GH89
  312847
  345872
GH92
  341800
  302823
  5245
  157343
  341985
  318981
  219429
GH93
  318927
GH95
  328560
  324562
  334680
  326548
  329862
GH105
  325857
GH114
  339491
GH115
  176797
GH125
  316678
  310385
GH127
  318460
GH128
  345768
  305306
  335859
  323435
GH132
  124503
  286998
GH142+CBM13
  348364
GH152
  349389
GH154
  326796
  315360
GH195
  182044
  116383
GHnc
  248821
  162228
  345968
  322679
  300164
  349587
  340252
  321996
  325888
  341256
  311619
  338467
  302624
  347992
GT1
  340191
  298885
  64603
  303891
  104020
  317240
  342516
  299192
  113722
  36003
  319484
GT2
  334428
  302971
  312259
  295534
  310424
  272778
  347575
  311308
  335240
  222196
  184188
  299394
  298735
  309569
GT3
  343845
GT4
  319694
  308152
  325251
  170094
  310638
GT8
  198588
  269113
  304731
  326834
GT15
  321563
  339390
  338888
  105932
GT17
  333856
GT20
  232456
  314168
  304069
  329700
GT21
  308445
GT22
  304258
  309726
  305835
  30291
GT24
  344525
GT31
  347466
  335393
  344689
GT32
  269193
  315021
  339814
  329243
  227447
  13934
  329247
  315936
  338265
GT33
  309208
GT34
  160960
  332391
GT35
  309180
GT39
  254341
  309979
  316377
GT41
  349521
GT48
  142019
GT50
  296725
GT57
  300003
  312083
GT58
  336150
GT59
  318959
GT62
  271939
  340414
  153765
GT64
  35833
  227459
GT66
  313293
GT69
  309977
  322559
  283977
  206315
GT71
  344092
GT76
  327466
GT90
  245675
  242713
  305512
  206582
  311924
  344673
GTnc
  142090
  10860
  303921
  303395
  298346
  275873
  197883
  282134
  321061
PL7
  270482
  297361
  277794
PL8
  170157
PL20
  340256
  331805
PL38
  347033
  225641
CE4
  295721
CE5
  315044
  345984
  159813
  322721
CE5+CBM1
  345312
CE8
  305644
CE9
  131542
CE16
  217210
  349205
  340362
AA1
  343440
  305428
  331679
  163604
  225596
  317225
  42743
  275799
AA2
  29598
AA3
  330914
  8135
  179169
  334793
  328937
  328598
  297804
  115204
  212412
  322575
  68446
  340794
  339948
  276875
  347741
  104875
AA5
  344563
AA6
  328687
AA9
  56537
  345241
AA9+CBM1
  349650
AA11
  308366
  217179
  334130
AA14
  182648
  346276
CBM1
  43452
  349652
CBM1+CE15
  349108
CBM1+GH5
  346710
  30557
CBM1+GH6
  346698
CBM13
  258803
CBM18+CE4
  341971
CBM18+CE4+CBM18+CBM18
  339267
CBM18+GH16
  301787
CBM21
  239786
CBM48
  328080
CBM50
  324227
  303676
CBM50+CBM18+GH18
  347982
  345254
CBM50+CBM50
  41506
  314151
  313134
CBM50+CBM50+CBM50+CBM50+CBM50+CBM50+CBM50
  314777
CBMnc
  67866
  135819
  341186

Together, these records describe Trichoderma alni TUCIM 2657 v1.0 (Trialn1).